Organism: Oryza sativa ssp. japonica
Source: MapMan bin assignment (PLAZA 5.0)

Photophosphorylation (191):
LOC4334225, LOC4352215, LOC4342649, LOC4349738, Os12g0504050, LOC4330828, LOC4341998, LOC4327993, LOC107276047, LOC4341062, LOC4334300, Os10g0461100, LOC4343604, LOC4343634, LOC4352264, LOC4340984, psbK, Os07g0251500, LOC107275295, LOC4331417, LOC4334106, LOC4334701, LOC4332227, LOC4324453, Os06g0295700,
LOC4342001, LOC4326517, LOC4336530, LOC4339833, LOC4345651, LOC4334845, LOC4349239, LOC4327654, LOC4346096, LOC4339115, psbF, LOC4337339, Os04g0519975, psbE, Os02g0548900, LOC4342551, LOC4342404, LOC4346649, LOC4346272, LOC4335799, LOC107275792, LOC4336434, LOC4324933, LOC4332805, LOC4352606,
LOC4351694, LOC4351976, LOC107275738, LOC4346326, LOC4329168, LOC9266150, LOC9270732, LOC4328000, LOC4352085, LOC4332745, LOC4328151, LOC4334178, LOC4344899, LOC4329888, LOC4337227, LOC9267628, LOC4345346, LOC4326537, LOC4328240, LOC4337069, LOC4344969, LOC4324479, LOC4328925, LOC4332431, LOC4327543,
LOC4341796, LOC9269617, LOC4343070, LOC4339593, LOC4342113, LFNR1, LOC9269218, LOC4347271, Os03g0117000, LOC4344752, LOC4339910, LOC4340892, LOC4350622, LOC4335779, LOC4348816, LOC112936168, LOC4333746, LOC4342473, LOC4347667, LOC4331512, LOC4347312, P0403C05.1-2, LOC4345635, LOC4334234, LOC4326757,
LOC4352538, LOC4333802, LOC4337539, LOC4346358, LOC4336028, LOC4343584, Os04g0267950, LOC4329668, LOC4326442, LOC4324472, LOC4342395, LOC4345270, LOC4330746, LOC4343570, LOC4349151, LOC4333624, LOC4329766, LOC4343262, LOC4325851, LOC4324599, LOC4328623, LOC4325517, LOC4342552, LOC4344539, LOC4325238,
LOC4328085, LOC4350948, LOC4331681, LOC4327018, LOC4335984, LOC4343366, LOC4338307, LOC4334251, LOC4345779, LOC4336484, LOC4333359, LOC4345153, LOC4338930, LOC4348548, LOC4330797, LOC4329783, LOC4350176, LOC4324998, LOC4345365, LOC4342370, LOC4342192, LOC9270637, LOC4340498, LOC4325906, LOC4343864,
LOC4339380, LOC9268167, LOC4342513, LOC9269237, LOC4324414, LOC4333109, LOC4327150, LOC4339518, LOC4343515, VIPP1, LOC107276801, LOC9266341, LOC4350079, LOC4345443, LOC9270622, LOC4342913, LOC4350785, LOC4337500, LOC4337135, LOC4347935, LOC4343583, LOC4351990, LOC4330704, LOC4335625, LOC4344439,
LOC4347395, Os10g0355800, LOC4338729, psbL, LOC4350172, LOC4343267, LOC4349221, LOC4327627, LOC4330107, Os09g0485201, LOC4343189, LOC4347166, LOC4346803, LOC4337651, LOC4330625, LOC4326936

Calvin cycle (41):
OsrbcL1, LOC4348208, LOC4347161, LOC4343652, LOC4335227, LOC4342543, LOC4327993, LOC4336044, LOC4326074, LOC9266797, LOC4339204, LOC4352016, LOC9268167, LOC4334513, LOC9268984, LOC4349426, LOC107275738, LOC4345611, LOC4328326, LOC4331495, LOC4339910, LOC4346332, LOC4330413, LOC4332364, LOC4330925,
LOC4351966, Os12g0207600, Os12g0291200, LOC4349782, LOC4335330, LOC4352021, LOC4333266, LOC4331761, LOC4340394, LOC4340929, LOC4349897, LOC4348745, Os06g0197550, LOC107277382, LOC4340025, LOC4351976

Photorespiration (26):
- LOC4324401 (D-glycerate 3-kinase, chloroplastic)
- LOC9269154 (uncharacterized LOC9269154)
- LOC4326980 (dihydrolipoyl dehydrogenase 1, mitochondrial)
- LOC4345962 (serine--glyoxylate aminotransferase)
- LOC4334915 (glyoxylate/hydroxypyruvate reductase HPR3)
- LOC4350456 (serine hydroxymethyltransferase 4)
- LOC4328441 (glycine cleavage system H protein 2, mitochondrial)
- LOC4342420 (peroxisomal (S)-2-hydroxy-acid oxidase GLO5-like)
- LOC4346547 (phosphoglycolate phosphatase 2)
- OsGLO1
- LOC4324773 (serine hydroxymethyltransferase 7)
- LOC4336245 (phosphoglycolate phosphatase 1A, chloroplastic)
- LOC4337048 (peroxisomal (S)-2-hydroxy-acid oxidase GLO3-like)
- LOC4324032 (plastidal glycolate/glycerate translocator 1, chloroplastic)
- LOC4337051 (aminomethyltransferase, mitochondrial)
- LOC4327981 (glycerate dehydrogenase)
- LOC4342210 (glutamate--glyoxylate aminotransferase 2)
- LOC4334916 (glyoxylate/hydroxypyruvate reductase HPR3)
- LOC4338868 (serine hydroxymethyltransferase 7)
- LOC4334914 (glyoxylate/hydroxypyruvate reductase HPR3)
- LOC4327189 (glyoxylate/hydroxypyruvate/pyruvate reductase 2KGR)
- LOC4334048 (serine hydroxymethyltransferase, mitochondrial)
- LOC4352058 (serine hydroxymethyltransferase 4)
- LOC4334913 (glyoxylate/hydroxypyruvate reductase HPR3)
- LOC4349114 (glycine cleavage system H protein, mitochondrial)
- LOC4341516 (glycine dehydrogenase (decarboxylating), mitochondrial)

CAM/C4 (10):
LOC4325309, LOC4325531, LOC4326138, LOC4328859, LOC4330031, LOC4331076, LOC4336595, LOC4345387, LOC4346699, LOC4348905

Carbon dioxide-bicarbonate interconversion (13):
LOC9267362, LOC9268297, LOC4335782, Os06g0610100, LOC4329556, LOC4351529, LOC4347305, LOC9266472, LOC4345604, LOC4326583, LOC107276201, LOC9270004, LOC4349804

MapMan bin: Photosynthesis
Identifier: 1
Child terms with annotated genes: Photosynthesis > photophosphorylation (191); Photosynthesis > calvin cycle (41); Photosynthesis > photorespiration (26); Photosynthesis > CAM/C4 photosynthesis (10); Photosynthesis > carbon dioxide-bicarbonate interconversion (13)
